Glycerol degradation via glycerol kinase pathway in Grimontia celer

Class: Polyol metabolism. Proteins placed by automatic annotation (unreviewed entries).

Sub-pathway: sn-glycerol 3-phosphate from glycerol
Step 1 of 1: glycerol kinase (EC 2.7.1.30). Genes: glpK (GCE9029_04447, A0A128FCI7)
  glycerol + ATP = sn-glycerol 3-phosphate + ADP + H(+) [RHEA:21644]
